Organism: Eucalyptus grandis
Source: MapMan bin assignment (PLAZA 5.0)

Genes assigned to this bin (4):
LOC108954486 Eucgr.H04647 LOC104415686 LOC104426169

MapMan bin: Protein biosynthesis > ribosome biogenesis > large ribosomal subunit (LSU) > LSU proteome > component RPL17
Identifier: 17.1.2.1.17
Parent bin: Protein biosynthesis > ribosome biogenesis > large ribosomal subunit (LSU) > LSU proteome
